One subsystem of Path2Models BMID000000141629, a genome-scale metabolic model of Ralstonia solanacearum PSI07: 1 reaction and 1 gene.
The model assigns no subsystems; reactions are grouped by the KEGG pathway of their KEGG reaction, so a group may be only a fragment of its pathway. Arrows are two-way because the pipeline did not curate directions.

1. (Gibberellin-20),2-oxoglutarate:oxygen oxidoreductase (3beta-hydroxylating), EC 1.14.11.15
   CO(2) + gibberellin A1(1-) + succinate(2-) <-> gibberellin A20(1-) + 2-oxoglutarate + dioxygen  (intracellular)
   Genes: MetaCyc_GJJ9_5010_MONOMER

Subsystem: Diterpenoid biosynthesis